Path2Models BMID000000140790: Purine metabolism
Organism: Brucella suis biovar 1 (strain 1330)
84 reactions and 68 genes.
The model assigns no subsystems; reactions are grouped by the KEGG pathway of their KEGG reaction, so a group may be only a fragment of its pathway. Arrows are two-way because the pipeline did not curate directions.

1. ATP:pyruvate 2-O-phosphotransferase (MNXR4545_i), EC 2.7.1.40
   pyruvate + ATP <=> H(+) + ADP + phosphoenolpyruvate  (intracellular)
   Genes: pyk [BR1748] or ndk [BR0694]

2. GTP:pyruvate 2-O-phosphotransferase (MNXR59149_i), EC 2.7.1.40
   H(+) + pyruvate + GTP <=> H(+) + GDP(2-) + phosphoenolpyruvate  (intracellular)
   Genes: pyk [BR1748] or ndk [BR0694]

3. 2'-Deoxyguanosine 5'-diphosphate:oxidized-thioredoxin 2'-oxidoreductase (MNXR55888_i), EC 1.17.4.1
   thioredoxin + GDP(2-) <=> thioredoxin disulfide + H2O + dGDP  (intracellular)
   Genes: BR_RS04825 [BR1043] or nrdE [BRA0316] or nrdF [BRA0317]

4. ATP:dGMP phosphotransferase (MNXR55214_i), EC 2.7.4.12, 2.7.4.8
   dGDP + ADP <=> ATP + dGMP(2-)  (intracellular)
   Genes: gmk [BR0464]

5. 2'-Deoxyguanosine 5'-monophosphate phosphohydrolase (MNXR3881_i), EC 3.1.3.2, 3.1.3.31, 3.1.3.5, 3.1.3.6, 3.6.1.11
   H2O + dGMP(2-) <=> 2'-deoxyguanosine + phosphate  (intracellular)
   Genes: surE [BR0886]

6. dGTP triphosphohydrolase (MNXR3905_i), EC 3.1.5.1
   H2O + dGTP(3-) <=> H(+) + triphosphate(4-) + 2'-deoxyguanosine  (intracellular)
   Genes: BR_RS04040 [BR0876]

7. ATP:deoxyguanosine 5'-phosphotransferase (MNXR1527_i), EC 2.7.1.113, 2.7.1.74
   H(+) + dGMP(2-) + ADP <=> ATP + 2'-deoxyguanosine  (intracellular)
   Genes: surE [BR0886]

8. 2'-Deoxyguanosine 5'-triphosphate diphosphohydrolase (MNXR3894_i), EC 3.5.4.25, 3.6.1.-, 3.6.1.19, 3.6.1.23, 3.6.1.55, 3.6.1.56
   H2O + dGTP(3-) <=> H(+) + diphosphate(3-) + dGMP(2-)  (intracellular)
   Genes: rdgB [BR0175]

9. 5-phosphoribosylamine:diphosphate phospho-alpha-D-ribosyltransferase (glutamate-amidating) (MNXR55597_i), EC 2.4.2.14
   H2O + L-glutamine zwitterion + 5-phosphoribosyl diphosphate <=> diphosphate(3-) + 5-phosphonato-D-ribosylaminium(1-) + L-glutamate  (intracellular)
   Genes: purF [BR0446]

10. Xanthosine-5'-phosphate:L-glutamine amido-ligase (AMP-forming) (MNXR32727_i), EC 6.3.4.1, 6.3.5.2
   H2O + 5'-xanthylate(2-) + ATP + L-glutamine zwitterion <=> 2 H(+) + diphosphate(3-) + GMP(3-) + AMP + L-glutamate  (intracellular)
   Genes: guaA [BRA0361]

11. 5'-Phosphoribosylformylglycinamide:L-glutamine amido-ligase (ADP-forming) (MNXR55855_i), EC 6.3.5.3
   H2O + ATP + L-glutamine zwitterion + N(2)-formyl-N(1)-(5-phospho-D-ribosyl)glycinamide(2-) <=> H(+) + 2-(Formamido)-N1-(5-prime-phosphoribosyl)acetamidine + ADP + L-glutamate + phosphate  (intracellular)
   Genes: purL [BR0837] or purQ [BR0840] or purS [BR0841]

12. 2-(Formamido)-N1-(5-phosphoribosyl)acetamidine cyclo-ligase (ADP-forming) (MNXR55853_i), EC 6.3.3.1
   H(+) + ATP + 2-(Formamido)-N1-(5-prime-phosphoribosyl)acetamidine <=> H(+) + 5-amino-1-(5-phosphonato-D-ribosyl)imidazol-3-ium + ADP + phosphate  (intracellular)
   Genes: purM [BR0710]

13. 5-amino-1-(5-phospho-D-ribosyl)imidazole:carbon-dioxide ligase (ADP-forming) (MNXR590_i), EC 6.3.4.18
   2 H(+) + 5-carboxylatoamino-1-(5-O-phosphonato-D-ribosyl)imidazole(3-) + ADP + phosphate <=> ATP + 5-amino-1-(5-phosphonato-D-ribosyl)imidazol-3-ium + bicarbonate  (intracellular)
   Genes: BR_RS08060 [BR1745]

14. Xanthosine-5'-phosphate:ammonia ligase (AMP-forming) (MNXR2788_i), EC 6.3.4.1, 6.3.5.2
   2 H(+) + diphosphate(3-) + GMP(3-) + AMP <=> NH4(+) + 5'-xanthylate(2-) + ATP  (intracellular)
   Genes: guaA [BRA0361]

15. Ureidoglycine aminohydrolase (MNXR59879_i), EC 3.5.3.-, 3.5.3.9
   H2O + (S)-2-ureidoglycine <=> NH4(+) + (-)-ureidoglycolate  (intracellular)
   Genes: BR_RS01610 [BR0346]

16. Adenine aminohydrolase (MNXR473_i), EC 3.5.4.2
   H(+) + adenine + H2O <=> NH4(+) + hypoxanthine  (intracellular)
   Genes: ade [BRA0653]

17. IMP:diphosphate phospho-D-ribosyltransferase (MNXR55640_i), EC 2.4.2.8
   hypoxanthine + 5-phosphoribosyl diphosphate <=> diphosphate(3-) + IMP(2-)  (intracellular)
   Genes: hpt [BR1985]

18. IMP:L-aspartate ligase (GDP-forming) (MNXR54990_i), EC 6.3.4.4
   H(+) + IMP(2-) + L-aspartate(1-) + GTP <=> 2 H(+) + GDP(2-) + N(6)-(1,2-dicarboxylatoethyl)-AMP(4-) + phosphate  (intracellular)
   Genes: BR_RS07790 [BR1683]

19. N6-(1,2-dicarboxyethyl)AMP AMP-lyase (fumarate-forming) (MNXR514_i), EC 4.3.2.2
   AMP + fumarate(2-) <=> N(6)-(1,2-dicarboxylatoethyl)-AMP(4-)  (intracellular)
   Genes: purB [BR0849]

20. ATP:GMP phosphotransferase (MNXR55568_i), EC 2.7.4.8
   H(+) + GMP(3-) + ATP <=> GDP(2-) + ADP  (intracellular)
   Genes: gmk [BR0464]

21. guanosine-3',5'-bis(diphosphate) 3'-diphosphohydrolase (MNXR55843_i), EC 3.1.7.2
   H(+) + guanosine 3',5'-bis(diphosphate) + H2O <=> diphosphate(3-) + GDP(2-)  (intracellular)
   Genes: BR_RS03005 [BR0652]

22. polyribonucleotide:phosphate guanylyltransferase (MNXR59154_i), EC 2.7.7.8
   A 3'-phosphopolynucleotide + phosphate <=> GDP(2-) + A 3'-phosphopolynucleotide  (intracellular)
   Genes: pnp [BR2169]

23. polyribonucleotide:phosphate adenylyltransferase (MNXR59152_i), EC 2.7.7.8
   A 3'-phosphopolynucleotide + phosphate <=> A 3'-phosphopolynucleotide + ADP  (intracellular)
   Genes: pnp [BR2169]

24. ATP:polynucleotide adenylyltransferase (MNXR59150_i), EC 2.7.7.19, 2.7.7.48, 2.7.7.6
   ATP + A 3'-phosphopolynucleotide <=> diphosphate(3-) + A 3'-phosphopolynucleotide  (intracellular)
   Genes: rpoZ [BR0651] or BR_RS05600 [BR1209] or rpoC [BR1242] or rpoB [BR1243]

25. GTP:RNA guanylyltransferase (DNA-directed) (MNXR59156_i), EC 2.7.7.48, 2.7.7.6
   A 3'-phosphopolynucleotide + GTP <=> diphosphate(3-) + A 3'-phosphopolynucleotide  (intracellular)
   Genes: rpoZ [BR0651] or BR_RS05600 [BR1209] or rpoC [BR1242] or rpoB [BR1243]

26. Deoxyadenosine 5'-triphosphate:DNA deoxynucleotidyltransferase (DNA-directed) (MNXR14582_i), EC 2.7.7.7
   diphosphate(3-) + DNA <=> dATP + DNA  (intracellular)
   Genes: dnaN [BR0002] or BR_RS00165 [BR0034] or polA [BR0123] or BR_RS03180 [BR0690] or dnaE [BR0825] or BR_RS04600 [BR0993] or holA [BR2057] or dnaQ [BR2071] or BR_RS12970 [BRA0626] or BR_RS14755 [BRA1006]

27. ATP:dADP phosphotransferase (MNXR55765_i), EC 2.7.4.6
   ATP + dADP <=> dATP + ADP  (intracellular)
   Genes: ndk [BR0694] or pyk [BR1748]

28. dATP:pyruvate 2-O-phosphotransferase (MNXR59224_i), EC 2.7.1.40
   pyruvate + dATP <=> H(+) + dADP + phosphoenolpyruvate  (intracellular)
   Genes: pyk [BR1748] or ndk [BR0694]

29. 2'-Deoxyadenosine 5'-diphosphate:oxidized-thioredoxin 2'-oxidoreductase (MNXR55886_i), EC 1.17.4.1
   thioredoxin + ADP <=> thioredoxin disulfide + H2O + dADP  (intracellular)
   Genes: BR_RS04825 [BR1043] or nrdE [BRA0316] or nrdF [BRA0317]

30. ATP:dAMP phosphotransferase (MNXR55198_i), EC 2.7.4.11, 2.7.4.3
   dADP + ADP <=> ATP + dAMP  (intracellular)
   Genes: BR_RS03345 [BR0724] or BR_RS05615 [BR1212]

31. 2'-Deoxyadenosine 5'-monophosphate phosphohydrolase (MNXR3879_i), EC 3.1.3.5
   H2O + dAMP <=> 2'-deoxyadenosine + phosphate  (intracellular)
   Genes: surE [BR0886]

32. ATP:deoxyadenosine 5'-phosphotransferase (MNXR1405_i), EC 2.7.1.74, 2.7.1.76
   H(+) + dAMP + ADP <=> ATP + 2'-deoxyadenosine  (intracellular)
   Genes: surE [BR0886]

33. dGTP:pyruvate 2-O-phosphotransferase (MNXR59293_i), EC 2.7.1.40
   pyruvate + dGTP(3-) <=> H(+) + dGDP + phosphoenolpyruvate  (intracellular)
   Genes: pyk [BR1748] or ndk [BR0694]

34. ATP:dGDP phosphotransferase (MNXR55762_i), EC 2.7.4.6
   H(+) + ATP + dGDP <=> dGTP(3-) + ADP  (intracellular)
   Genes: ndk [BR0694] or pyk [BR1748]

35. Deoxyguanosine 5'-triphosphate:DNA deoxynucleotidyltransferase (DNA-directed) (MNXR14583_i), EC 2.7.7.7
   diphosphate(3-) + DNA <=> dGTP(3-) + DNA  (intracellular)
   Genes: dnaN [BR0002] or BR_RS00165 [BR0034] or polA [BR0123] or BR_RS03180 [BR0690] or dnaE [BR0825] or BR_RS04600 [BR0993] or holA [BR2057] or dnaQ [BR2071] or BR_RS12970 [BRA0626] or BR_RS14755 [BRA1006]

36. AMP:diphosphate phospho-D-ribosyltransferase (MNXR54984_i), EC 2.4.2.7, 2.4.2.8
   adenine + 5-phosphoribosyl diphosphate <=> diphosphate(3-) + AMP  (intracellular)
   Genes: BR_RS07110 [BR1540]

37. XMP:pyrophosphate phosphoribosyltransferase (MNXR56050_i), EC 2.4.2.22, 2.4.2.8
   9H-xanthine + 5-phosphoribosyl diphosphate <=> diphosphate(3-) + 5'-xanthylate(2-)  (intracellular)
   Genes: hpt [BR1985] or gpt [BR1046]

38. GMP:diphosphate 5-phospho-alpha-D-ribosyltransferase (MNXR55611_i), EC 2.4.2.22, 2.4.2.7, 2.4.2.8
   guanine + 5-phosphoribosyl diphosphate <=> diphosphate(3-) + GMP(3-)  (intracellular)
   Genes: hpt [BR1985] or gpt [BR1046] or BR_RS07110 [BR1540]

39. Guanosine 5'-monophosphate phosphohydrolase (MNXR3882_i), EC 3.1.3.1, 3.1.3.2, 3.1.3.25, 3.1.3.31, 3.1.3.5, 3.1.3.6, 3.6.1.11
   guanosine + phosphate <=> GMP(3-) + H2O  (intracellular)
   Genes: surE [BR0886]

40. GTP diphosphohydrolase (diphosphate-forming) (MNXR3897_i), EC 3.5.4.25, 3.6.1.19, 3.6.1.55, 3.6.1.8, 3.6.1.9
   H2O + GTP <=> H(+) + diphosphate(3-) + GMP(3-)  (intracellular)
   Genes: mazG [BR1067] or rdgB [BR0175]

41. ATP:sulfate adenylyltransferase (MNXR4764_i), EC 2.7.7.4
   H(+) + ATP + sulfate <=> diphosphate(3-) + adenosine 5'-phosphosulfate  (intracellular)
   Genes: cysD [BR0193] or cysN [BR0194]

42. ATP:adenylylsulfate 3'-phosphotransferase (MNXR513_i), EC 2.7.1.25
   H(+) + 3'-phosphoadenosine-5'-phosphosulfate + ADP <=> adenosine 5'-phosphosulfate + ATP  (intracellular)
   Genes: cysN [BR0194] or cysQ [BR0195]

43. Inosine 5'-triphosphate pyrophosphohydrolase (MNXR3904_i), EC 3.6.1.-, 3.6.1.19, 3.6.1.8
   H2O + ITP(3-) <=> H(+) + diphosphate(3-) + IMP(2-)  (intracellular)
   Genes: mazG [BR1067] or rdgB [BR0175]

44. Inosine 5'-monophosphate phosphohydrolase (MNXR3873_i), EC 3.1.3.1, 3.1.3.31, 3.1.3.5
   inosine + phosphate <=> IMP(2-) + H2O  (intracellular)
   Genes: surE [BR0886]

45. IMP:NAD+ oxidoreductase (MNXR3100_i), EC 1.1.1.205
   H(+) + NADH(2-) + 5'-xanthylate(2-) <=> IMP(2-) + H2O + NAD(+)  (intracellular)
   Genes: guaB [BRA0352]

46. IMP 1,2-hydrolase (decyclizing) (MNXR3099_i), EC 2.1.2.3, 3.5.4.10
   IMP(2-) + H2O <=> 5-formamido-1-(5-phospho-D-ribosyl)imidazole-4-carboxamide(2-)  (intracellular)
   Genes: purH [BR1816]

47. 10-Formyltetrahydrofolate:5'-phosphoribosyl-5-amino-4-imidazolecarboxamide formyltransferase (MNXR588_i), EC 2.1.2.3
   10-formyltetrahydrofolate(2-) + 5-amino-1-(5-phospho-D-ribosyl)imidazole-4-carboxamide(2-) <=> 5-formamido-1-(5-phospho-D-ribosyl)imidazole-4-carboxamide(2-) + (6S)-5,6,7,8-tetrahydrofolate  (intracellular)
   Genes: purH [BR1816] or purN [BR0709]

48. 5-formaminoimidazole-4-carboxamide-1-beta-D-ribofuranosyl 5'-monophosphate synthetase (MNXR589_i), EC 6.3.4.-
   ATP + 5-amino-1-(5-phospho-D-ribosyl)imidazole-4-carboxamide(2-) + formate <=> 5-formamido-1-(5-phospho-D-ribosyl)imidazole-4-carboxamide(2-) + ADP + phosphate  (intracellular)
   Genes: purH [BR1816]

49. 10-Formyltetrahydrofolate:5'-phosphoribosylglycinamide formyltransferase (MNXR2551_i), EC 2.1.2.2
   H(+) + N(2)-formyl-N(1)-(5-phospho-D-ribosyl)glycinamide(2-) + (6S)-5,6,7,8-tetrahydrofolate <=> 10-formyltetrahydrofolate(2-) + N(1)-(5-phospho-D-ribosyl)glycinamide(1-)  (intracellular)
   Genes: purN [BR0709] or purH [BR1816]

50. 5-Phospho-D-ribosylamine:glycine ligase (ADP-forming) (MNXR4421_i), EC 6.3.4.13
   H(+) + N(1)-(5-phospho-D-ribosyl)glycinamide(1-) + ADP + phosphate <=> glycine + ATP + 5-phosphonato-D-ribosylaminium(1-)  (intracellular)
   Genes: purD [BR0414]

51. 5'-Inosinate phosphoribohydrolase (MNXR56494_i), EC 3.2.2.12
   hypoxanthine + D-ribose 5-phosphate <=> IMP(2-) + H2O  (intracellular)
   Genes: hpt [BR1985]

52. hypoxanthine:NAD+ oxidoreductase (MNXR3054_i), EC 1.1.1.204, 1.17.1.4
   H2O + hypoxanthine + NAD(+) <=> H(+) + NADH(2-) + 9H-xanthine  (intracellular)
   Genes: xdhA [BR0349] or xdhB [BR0350]

53. xanthine:NAD+ oxidoreductase (MNXR5348_i), EC 1.1.1.204, 1.17.1.4
   H(+) + NADH(2-) + 7,9-dihydro-1H-purine-2,6,8(3H)-trione <=> 9H-xanthine + H2O + NAD(+)  (intracellular)
   Genes: xdhA [BR0349] or xdhB [BR0350]

54. Guanine aminohydrolase (MNXR2844_i), EC 3.5.4.3
   H(+) + H2O + guanine <=> NH4(+) + 9H-xanthine  (intracellular)
   Genes: guaD [BR0354]

55. Urea amidohydrolase (MNXR5297_i), EC 3.5.1.5
   2 H(+) + urea + H2O <=> CO(2) + 2 NH4(+)  (intracellular)
   Genes: BR_RS01250 [BR0268] or BR_RS01260 [BR0269] or ureC [BR0270] or BR_RS06265 [BR1356] or BR_RS06270 [BR1357] or BR_RS06275 [BR1358]

56. (S)-ureidoglycolate amidohydrolase (decarboxylating) (MNXR5248_i), EC 3.5.3.19
   2 H(+) + H2O + (-)-ureidoglycolate <=> CO(2) + 2 NH4(+) + glyoxylate  (intracellular)
   Genes: BR_RS02340 [BR0507]

57. Xanthosine ribohydrolase (MNXR56361_i), EC 3.2.2.1
   H2O + xanthosine <=> 9H-xanthine + beta-D-ribose  (intracellular)
   Genes: BR_RS10095 [BRA0006]

58. Adenosine ribohydrolase (MNXR56080_i), EC 3.2.2.1, 3.2.2.7, 3.2.2.8
   H2O + adenosine <=> adenine + beta-D-ribose  (intracellular)
   Genes: BR_RS10095 [BRA0006]

59. Inosine ribohydrolase (MNXR56144_i), EC 3.2.2.1, 3.2.2.2, 3.2.2.8
   H2O + inosine <=> hypoxanthine + beta-D-ribose  (intracellular)
   Genes: BR_RS10095 [BRA0006]

60. Guanosine ribohydrolase (MNXR56161_i), EC 3.2.2.1, 3.2.2.2, 3.2.2.8
   H2O + guanosine <=> guanine + beta-D-ribose  (intracellular)
   Genes: BR_RS10095 [BRA0006]

61. Hypoxanthine:oxygen oxidoreductase (MNXR5351_i), EC 1.17.1.4, 1.17.3.2, 1.2.3.11
   H2O + hypoxanthine + dioxygen <=> 9H-xanthine + hydrogen peroxide  (intracellular)
   Genes: xdhA [BR0349] or xdhB [BR0350]

62. Xanthine:oxygen oxidoreductase (MNXR5352_i), EC 1.17.3.2
   hydrogen peroxide + 7,9-dihydro-1H-purine-2,6,8(3H)-trione <=> 9H-xanthine + H2O + dioxygen  (intracellular)
   Genes: xdhA [BR0349] or xdhB [BR0350]

63. AMP phosphoribohydrolase (MNXR55044_i), EC 3.2.2.4
   adenine + D-ribose 5-phosphate <=> AMP + H2O  (intracellular)
   Genes: BR_RS02885 [BR0623]

64. Adenosine:phosphate alpha-D-ribosyltransferase (MNXR4522_i), EC 2.4.2.1, 2.4.2.28
   adenosine + phosphate <=> adenine + alpha-D-ribose 1-phosphate(2-)  (intracellular)
   Genes: BR_RS10095 [BRA0006]

65. D-Ribose 1,5-phosphomutase (MNXR55844_i), EC 5.4.2.2, 5.4.2.7
   alpha-D-ribose 1-phosphate(2-) <=> D-ribose 5-phosphate  (intracellular)
   Genes: BR_RS00270 [BR0058]

66. ATP:D-ribose-5-phosphate diphosphotransferase (MNXR55861_i), EC 2.7.6.1
   H(+) + AMP + 5-phosphoribosyl diphosphate <=> ATP + D-ribose 5-phosphate  (intracellular)
   Genes: BR_RS07075 [BR1533]

67. XTP pyrophosphohydrolase (MNXR3896_i), EC 3.6.1.-, 3.6.1.19
   H(+) + diphosphate(3-) + 5'-xanthylate(2-) <=> XTP(3-) + H2O  (intracellular)
   Genes: rdgB [BR0175]

68. ATP diphosphohydrolase (diphosphate-forming) (MNXR3901_i), EC 3.6.1.8, 6.5.1.1, 6.5.1.3
   H2O + ATP <=> H(+) + diphosphate(3-) + AMP  (intracellular)
   Genes: mazG [BR1067]

69. 2'-Deoxyinosine-5'-triphosphate pyrophosphohydrolase (MNXR55792_i), EC 3.6.1.-, 3.6.1.19
   dITP + H2O <=> H(+) + diphosphate(3-) + dIMP  (intracellular)
   Genes: rdgB [BR0175]

70. 1-(5'-Phosphoribosyl)-5-amino-4-imidazolecarboxamide:pyrophosphate phosphoribosyltransferase (MNXR54985_i), EC 2.4.2.7
   5-phosphoribosyl diphosphate + 5-amino-4-imidazolecarboxyamide <=> diphosphate(3-) + 5-amino-1-(5-phospho-D-ribosyl)imidazole-4-carboxamide(2-)  (intracellular)
   Genes: BR_RS07110 [BR1540]

71. 1-(5'-Phosphoribosyl)-5-amino-4-(N-succinocarboxamide)-imidazole AMP-lyase (MNXR515_i), EC 4.3.2.2
   (2S)-2-[5-amino-1-(5-O-phosphonato-beta-D-ribosyl)imidazole-4-carboxamido]succinate <=> 5-amino-1-(5-phospho-D-ribosyl)imidazole-4-carboxamide(2-) + fumarate(2-)  (intracellular)
   Genes: purB [BR0849]

72. Xanthosine 5'-phosphate phosphohydrolase (MNXR3872_i), EC 3.1.3.5
   H2O + 5'-xanthylate(2-) <=> xanthosine + phosphate  (intracellular)
   Genes: surE [BR0886]

73. ATP:GDP phosphotransferase (MNXR55757_i), EC 2.7.4.6, 2.7.4.8
   H(+) + GTP + ADP <=> ATP + GDP(2-)  (intracellular)
   Genes: ndk [BR0694] or pyk [BR1748]

74. 1-(5-Phosphoribosyl)-5-amino-4-carboxyimidazole:L-aspartate ligase (ADP-forming) (MNXR4425_i), EC 6.3.2.6
   H(+) + (2S)-2-[5-amino-1-(5-O-phosphonato-beta-D-ribosyl)imidazole-4-carboxamido]succinate + ADP + phosphate <=> ATP + L-aspartate(1-) + 5-amino-1-(5-phosphonato-D-ribosyl)imidazole-4-carboxylate  (intracellular)
   Genes: purC [BR0842]

75. 5-carboxyamino-1-(5-phospho-D-ribosyl)imidazole carboxymutase (MNXR591_i), EC 5.4.99.18
   5-amino-1-(5-phosphonato-D-ribosyl)imidazole-4-carboxylate <=> 5-carboxylatoamino-1-(5-O-phosphonato-D-ribosyl)imidazole(3-)  (intracellular)
   Genes: purE [BR1744]

76. ATP:ADP phosphatransferase (MNXR883_i), EC 2.4.2.12, 2.7.4.6, 3.6.4.10
   ATP + ADP <=> ATP + ADP  (intracellular)
   Genes: ndk [BR0694] or pyk [BR1748]

77. ATP:AMP phosphotransferase (MNXR479_i), EC 2.7.4.3
   AMP + ATP <=> 2 ADP  (intracellular)
   Genes: BR_RS03345 [BR0724] or BR_RS05615 [BR1212]

78. ATP:IDP phosphotransferase (MNXR55766_i), EC 2.7.4.6
   H(+) + ATP + IDP <=> ITP(3-) + ADP  (intracellular)
   Genes: ndk [BR0694]

79. 5-hydroxyisourate amidohydrolase (MNXR8375_i), EC 3.5.2.17
   H(+) + 5-hydroxy-2-oxo-4-ureido-2,5-dihydro-1H-imidazole-5-carboxylate <=> 5-hydroxyisouric acid + H2O  (intracellular)
   Genes: uraH [BR0508]

80. guanosine 3'-diphosphate 5'-triphosphate 5'-phosphohydrolase (MNXR55609_i), EC 3.6.1.11, 3.6.1.40
   2 H(+) + guanosine 3',5'-bis(diphosphate) + phosphate <=> H(+) + guanosine 3'-diphosphate 5'-triphosphate + H2O  (intracellular)
   Genes: ppx [BR0749] or BR_RS13240 [BRA0685]

81. ATP phosphohydrolase (MNXR892_i), EC 3.6.3.6
   H2O + ATP <=> H(+) + ADP + phosphate  (intracellular)
   Genes: mazG [BR1067]

82. ATP:dIDP phosphotransferase (MNXR55758_i), EC 2.7.4.6
   dIDP + ATP <=> dITP + ADP  (intracellular)
   Genes: ndk [BR0694]

83. ATP:adenosine 5'-phosphotransferase (MNXR486_i), EC 2.7.1.20, 2.7.1.74
   H(+) + AMP + ADP <=> adenosine + ATP  (intracellular)
   Genes: surE [BR0886]

84. Adenosine 5'-monophosphate phosphohydrolase (MNXR3880_i), EC 3.1.3.1, 3.1.3.2, 3.1.3.31, 3.1.3.5, 3.1.3.6, 3.6.1.11, 3.6.1.5, 3.6.1.9
   adenosine + phosphate <=> AMP + H2O  (intracellular)
   Genes: surE [BR0886]